S-adenosyl-L-methionine biosynthesis in Tropicimonas sediminicola

Class: Amino-acid biosynthesis. Proteins placed by automatic annotation (unreviewed entries).

Sub-pathway: S-adenosyl-L-methionine from L-methionine
Step 1 of 1: methionine adenosyltransferase (EC 2.5.1.6). Genes: metK (SAMN05421757_101436, A0A239CRB4)
  L-methionine + ATP + H2O = S-adenosyl-L-methionine + phosphate + diphosphate [RHEA:21080]
